Organism: Armillaria ostoyae. Proteins placed by automatic annotation (unreviewed entries).

Other members. Genes: ARMOST_00402 (A0A284QL07), ARMOST_00631 (A0A284QLP0), ARMOST_01633 (A0A284QPK0), ARMOST_01823 (A0A284QQ16), ARMOST_01865 (A0A284QQ51), ARMOST_01894 (A0A284QQ76), ARMOST_03597 (A0A284QUW6), ARMOST_03791 (A0A284QVH3), ARMOST_08192 (A0A284R7W1), ARMOST_09097 (A0A284RAK8), ARMOST_13364 (A0A284RMJ1), ARMOST_14125 (A0A284RPP9), ARMOST_14831 (A0A284RRS8), ARMOST_16145 (A0A284RVE3), ARMOST_22000 (A0A284SBM1)

Pathway: glycosylphosphatidylinositol-anchor biosynthesis (glycolipid biosynthesis) in Armillaria ostoyae.
